Gut microbiome atlas model msp_0749: Pyruvate metabolism
Organism: unclassified Sutterella (metagenomic species pangenome msp_0749)
10 reactions.
The model file names no subsystems; reactions are grouped by the subsystem or pathway that their identifiers have in BiGG, VMH, KEGG or MetaCyc, so a group may be only a fragment of its pathway.

- NAD + L-Malate ⇌ NADH + CO2 + Pyruvate in the cytosol. (S)-Malate:NADP+ oxidoreductase(oxaloacetate-decarboxylating) (EC 1.1.1.38, 1.1.1.39, 1.1.1.40, 4.1.1.3), no gene assigned.
- H2O + ATP + Pyruvate → Phosphate + AMP + Phosphoenolpyruvate + H+ in the cytosol. ATP:pyruvate,water phosphotransferase (EC 2.7.9.2), no gene assigned.
- NADP + L-Malate ⇌ NADPH + CO2 + Pyruvate in the cytosol. (S)-Malate:NADP+ oxidoreductase(oxaloacetate-decarboxylating) (EC 1.1.1.38, 1.1.1.39, 1.1.1.40, 4.1.1.3), no gene assigned.
- NADH + Pyruvate + H+ → NAD + D-Lactate in the cytosol. (R)-Lactate:NAD+ oxidoreductase (EC 1.1.1.28), no gene assigned.
- 2 Cytochrome c3+ + D-Lactate → Pyruvate + 2 H+ + 2 Cytochrome c2+ in the cytosol. (R)-Lactate:ferricytochrome-c 2-oxidoreductase (EC 1.1.2.4, 1.1.2.5), no gene assigned.
- Oxaloacetate + H+ → CO2 + Pyruvate in the cytosol. Oxaloacetate carboxy-lyase (EC 4.1.1.3), no gene assigned.
- H2O + NAD + L-Lactaldehyde → NADH + 2 H+ + L-Lactate in the cytosol. (S)-lactaldehyde:NAD+ oxidoreductase (EC 1.2.1.21, 1.2.1.22), no gene assigned.
- H2O + (R)-S-Lactoylglutathione → GSH + H+ + D-Lactate in the cytosol. S-(2-Hydroxyacyl)glutathione hydrolase (EC 3.1.2.6), no gene assigned.
- (R)-S-Lactoylglutathione → GSH + 2-Oxopropanal in the cytosol. (R)-S-Lactoylglutathione methylglyoxal-lyase (isomerizing) (EC 4.4.1.5), no gene assigned.
- H2O + NAD + 2-Oxopropanal → NADH + Pyruvate + 2 H+ in the cytosol. Pyruvaldehyde:NAD+ oxidoreductase (EC 1.2.1.22, 1.2.1.23), no gene assigned.